Nitrogen metabolism in Tilletiaria anomala UBC 951

Class: Energy metabolism. Proteins placed by automatic annotation (unreviewed entries).

Member: glutamate synthase (NADH) (EC 1.4.1.14). Genes: K437DRAFT_275753 (A0A066VNA5)
  2 L-glutamate + NAD(+) = L-glutamine + 2-oxoglutarate + NADH + H(+) [RHEA:13753]
